Oxidative Phosphorylation in Jeotgalibacillus campisalis SF 57
Subsystem of EMBL GEMs Jeotgalibacillus campisalis SF 57, a genome-scale metabolic model of Jeotgalibacillus campisalis SF 57. It holds 13 reactions and 14 genes.
The model file names no subsystems; reactions are grouped by the subsystem or pathway that their identifiers have in BiGG, VMH, KEGG or MetaCyc, so a group may be only a fragment of its pathway.

1. Glycerol-3-phosphate dehydrogenase (ubiquinone-8)
   Glycerol 3-phosphate + Ubiquinone-8 → Dihydroxyacetone phosphate + Ubiquinol-8  (cytosol)
   Genes: WP_041057630.1

2. Glycerol-3-phosphate dehydrogenase (menaquinone-8)
   Glycerol 3-phosphate + Menaquinone 8 → Dihydroxyacetone phosphate + Menaquinol 8  (cytosol)
   Genes: WP_041057630.1

3. Glycerol-3-phosphate dehydrogenase (demethylmenaquinone-8), EC 1.1.99.5
   2-Demethylmenaquinone 8 + Glycerol 3-phosphate → 2-Demethylmenaquinol 8 + Dihydroxyacetone phosphate  (cytosol)
   Genes: WP_041057630.1

4. Glucose dehydrogenase (ubiquinone-8 as acceptor) (periplasm)
   Ubiquinone-8 [cytosol] + D-Glucose [periplasm] + H2O [periplasm] → Ubiquinol-8 [cytosol] + D-Gluconate [periplasm] + H+ [periplasm]
   Genes: WP_041056501.1

5. NADH dehydrogenase (menaquinone-8 & 0 protons)
   H+ + Menaquinone 8 + NADH → Menaquinol 8 + NAD+  (cytosol)
   Genes: WP_041056323.1 or WP_041058877.1 or WP_084215448.1

6. NADH dehydrogenase (ubiquinone-8 )
   H+ + NADH + Ubiquinone-8 → NAD+ + Ubiquinol-8  (cytosol)
   Genes: WP_041056323.1 or WP_084215448.1

7. NADH dehydrogenase (demethylmenaquinone-8 & 0 protons)
   2-Demethylmenaquinone 8 + H+ + NADH → 2-Demethylmenaquinol 8 + NAD+  (cytosol)
   Genes: WP_041056323.1 or WP_084215448.1

8. NADPH Quinone Reductase (Ubiquinone-8)
   H+ + NADPH + Ubiquinone-8 → NADP+ + Ubiquinol-8  (cytosol)
   Genes: WP_041054017.1

9. NADPH Quinone Reductase (Menaquinone-8)
   H+ + Menaquinone 8 + NADPH → Menaquinol 8 + NADP+  (cytosol)
   Genes: WP_041058877.1

10. NAD transhydrogenase, EC 1.6.1.3
   NAD+ + NADPH → NADH + NADP+  (cytosol)
   Genes: WP_052477139.1

11. Nitrite Reductase (NADH), EC 1.7.1.4
   5 H+ + 3 NADH + Nitrite → 2 H2O + 3 NAD+ + Ammonium  (cytosol)

12. QRr
   H+ + NADPH + Ubiquinone → NADP+ + Ubiquinol  (cytosol)
   Genes: WP_041053853.1

13. Thioredoxin reductase (NADPH), EC 1.8.1.9
   H+ + NADPH + Oxidized thioredoxin → NADP+ + Reduced thioredoxin  (cytosol)
   Genes: WP_041058055.1 or WP_041060177.1 or WP_041060245.1 or WP_041060721.1 or WP_041060809.1 or WP_041061013.1

Genes: WP_041057630.1, WP_041056501.1, WP_041056323.1, WP_041058877.1, WP_084215448.1, WP_041054017.1, WP_052477139.1, WP_041053853.1, WP_041058055.1, WP_041060177.1, WP_041060245.1, WP_041060721.1, WP_041060809.1, WP_041061013.1